A KEGG organism pathway
Organism: Cajanus cajan (pigeon pea) (Eukaryotes > Plants > Eudicots > Pea family)
Genes are placed on KEGG's reference pathway by orthology. The organism may not use every step.

## Genes
- 109815654: probable 26S proteasome non-ATPase regulatory subunit 3 [K03033]
- 109814980: 26S proteasome non-ATPase regulatory subunit 9 [K06693]
- 109797313: 26S proteasome non-ATPase regulatory subunit 12 homolog A isoform X1 [K03035]
- RPN5B (109799414): 26S proteasome non-ATPase regulatory subunit 12 homolog A [K03035]
- 109792013: 26S proteasome non-ATPase regulatory subunit 11 homolog [K03036]
- 109796786: 26S proteasome non-ATPase regulatory subunit 11 homolog [K03036]
- 109801149: 26S proteasome non-ATPase regulatory subunit 6 homolog [K03037]
- 109792079: 26S proteasome non-ATPase regulatory subunit 7 homolog A [K03038]
- 109794385: 26S proteasome non-ATPase regulatory subunit 7 homolog A [K03038]
- 109812185: 26S proteasome non-ATPase regulatory subunit 7 homolog A [K03038]
- 109807997: 26S proteasome non-ATPase regulatory subunit 13 homolog A [K03039]
- 109787858: 26S proteasome non-ATPase regulatory subunit 14 homolog [K03030]
- 109812301: 26S proteasome non-ATPase regulatory subunit 14 homolog [K03030]
- RPN12A (109813223): 26S proteasome non-ATPase regulatory subunit 8 homolog A [K03031]
- 109818067: protein DSS1 HOMOLOG ON CHROMOSOME V [K10881]
- 109801642: 26S proteasome non-ATPase regulatory subunit 4 homolog [K03029]
- 109808931: 26S proteasome non-ATPase regulatory subunit 4 homolog isoform X1 [K03029]
- RPN1A (109805943): 26S proteasome non-ATPase regulatory subunit 2 homolog A [K03028]
- 109803383: 26S proteasome non-ATPase regulatory subunit 1 homolog A [K03032]
- RPN13 (109799454): 26S proteasome regulatory subunit RPN13 [K06691]
- 109795859: 26S proteasome regulatory subunit 7 [K03061]
- RPT1A (109817516): 26S proteasome regulatory subunit 7 [K03061]
- 109797451: 26S proteasome regulatory subunit 4 homolog A [K03062]
- 109818114: 26S proteasome regulatory subunit 4 homolog A [K03062]
- 109808502: 26S proteasome regulatory subunit 8 homolog A [K03066]
- 109802244: 26S proteasome regulatory subunit 10B homolog A [K03064]
- 109817477: 26S proteasome regulatory subunit 10B homolog A [K03064]
- 109795330: 26S proteasome regulatory subunit 6A homolog [K03065]
- 109797830: 26S proteasome regulatory subunit 6A homolog [K03065]
- RPT3 (109796694): LOW QUALITY PROTEIN: 26S proteasome regulatory subunit 6B homolog [K03063]
- PA200 (109797112): proteasome activator subunit 4 [K06699]
- 109798978: proteasome subunit alpha type-6 [K02730; EC 3.4.25.1]
- 109799103: proteasome subunit alpha type-6 [K02730; EC 3.4.25.1]
- 109813903: proteasome subunit alpha type-6-like isoform X1 [K02730; EC 3.4.25.1]
- 109818809: proteasome subunit alpha type-2-A [K02726; EC 3.4.25.1]
- 109789365: proteasome subunit alpha type-4 [K02728; EC 3.4.25.1]
- 109801749: proteasome subunit alpha type-4 [K02728; EC 3.4.25.1]
- PAD2 (109817278): proteasome subunit alpha type-7 [K02731; EC 3.4.25.1]
- 109797429: proteasome subunit alpha type-5 [K02729; EC 3.4.25.1]
- 109800646: proteasome subunit alpha type-1-A [K02725; EC 3.4.25.1]
- 109811986: proteasome subunit alpha type-1-A [K02725; EC 3.4.25.1]
- PAG1 (109808061): proteasome subunit alpha type-3 [K02727; EC 3.4.25.1]
- PBA1 (109798165): proteasome subunit beta type-6 [K02738; EC 3.4.25.1]
- 109795474: proteasome subunit beta type-7-B [K02739; EC 3.4.25.1]
- 109806899: proteasome subunit beta type-3-A [K02735; EC 3.4.25.1]
- 109816055: proteasome subunit beta type-3-A [K02735; EC 3.4.25.1]
- 109804861: proteasome subunit beta type-2-B [K02734; EC 3.4.25.1]
- 109797446: proteasome subunit beta type-5 [K02737; EC 3.4.25.1]
- PBF1 (109801717): proteasome subunit beta type-1 [K02732; EC 3.4.25.1]
- PBG1 (109792797): proteasome subunit beta type-4 [K02736; EC 3.4.25.1]
- 109801782: probable proteasome inhibitor [K06700]
- 109806623: probable proteasome inhibitor [K06700]
- 109798729: cyclin-B1-2 [K11599]
- 109813425: cyclin-B1-2-like [K11599]

The pathway described above: Proteasome - Cajanus cajan (pigeon pea)
KEGG pathway ccaj03050
Class: Genetic Information Processing > Folding, sorting and degradation
